# N-Glycan biosynthesis - Pistacia vera (pistachio)
KEGG pathway pvy00510
Organism: Pistacia vera (pistachio) (Eukaryotes > Plants > Eudicots > Sumac family)
Projected from a reference pathway through KEGG orthologs, so not all of it need apply to this organism.
Class: Metabolism > Glycan biosynthesis and metabolism

N-glycans or asparagine-linked glycans are major constituents of glycoproteins in eukaryotes. N-glycans are covalently attached to asparagine with the consensus sequence of Asn-X-Ser/Thr by an N-glycosidic bond, GlcNAc b1- Asn. Biosynthesis of N-glycans begins on the cytoplasmic face of the ER membrane with the transferase reaction of UDP-GlcNAc and the lipid-like precursor P-Dol (dolichol phosphate) to generate GlcNAc a1- PP-Dol. After sequential addition of monosaccharides by ALG glycosyltransferases, the N-glycan precursor is attached by the OST (oligosaccharyltransferase) complex to the polypeptide chain that is being synthesized and translocated through the ER membrane. The protein-bound N-glycan precursor is subsequently trimmed, extended, and modified in the ER and Golgi by a complex series of reactions catalyzed by membrane-bound glycosidases and glycosyltransferases. N-glycans thus synthesized are classified into three types: high-mannose type, complex type, and hybrid type. Defects in N-glycan biosynthesis lead to a variety of human diseases known as congenital disorders of glycosylation.

## N-glycan precursor biosynthesis (module M00055, complete in this genome)
Step 1: Dolichyl phosphate => N-Acetyl-D-glucosaminyldiphosphodolichol. UDP-N-acetyl-alpha-D-glucosamine + Dolichyl phosphate <=> UMP + N-Acetyl-D-glucosaminyldiphosphodolichol (R05969, EC 2.7.8.15). Catalysed by UDP-N-acetylglucosamine--dolichyl-phosphate N-acetylglucosaminephosphotransferase: 116126910.
Step 2: N-Acetyl-D-glucosaminyldiphosphodolichol => N,N'-Chitobiosyldiphosphodolichol. UDP-N-acetyl-D-glucosamine + N-Acetyl-D-glucosaminyldiphosphodolichol <=> UDP + N,N'-Chitobiosyldiphosphodolichol (R05970, EC 2.4.1.141). Catalysed by beta-1,4-N-acetylglucosaminyltransferase: 116134997; beta-1,4-N-acetylglucosaminyltransferase: 116115252.
Step 3: N,N'-Chitobiosyldiphosphodolichol => (GlcNAc)2 (Man)1 (PP-Dol)1. GDP-D-mannose + N,N'-Chitobiosyldiphosphodolichol <=> GDP + G00003 (R05972, EC 2.4.1.142). Catalysed by beta-1,4-mannosyltransferase: 116113275, 116125718.
Step 4: (GlcNAc)2 (Man)1 (PP-Dol)1 => (GlcNAc)2 (Man)2 (PP-Dol)1. GDP-D-mannose + G00003 <=> GDP + G00004 (R05973, EC 2.4.1.132). Catalysed by alpha-1,3/alpha-1,6-mannosyltransferase: 116145490.
Step 5: (GlcNAc)2 (Man)2 (PP-Dol)1 => (GlcNAc)2 (Man)3 (PP-Dol)1. GDP-D-mannose + G00004 <=> GDP + G00005 (R06238, EC 2.4.1.257). Catalysed by alpha-1,3/alpha-1,6-mannosyltransferase: 116145490.
Step 6: (GlcNAc)2 (Man)3 (PP-Dol)1 => (GlcNAc)2 (Man)4 (PP-Dol)1. G00005 + GDP-D-mannose <=> G10526 + GDP (R06127, EC 2.4.1.131). Catalysed by alpha-1,2-mannosyltransferase: 116122510.
Step 7: (GlcNAc)2 (Man)4 (PP-Dol)1 => (GlcNAc)2 (Man)5 (PP-Dol)1. G10526 + GDP-D-mannose <=> G00006 + GDP (R06128, EC 2.4.1.131). Catalysed by alpha-1,2-mannosyltransferase: 116122510.
Step 8: (GlcNAc)2 (Man)5 (PP-Dol)1 => (GlcNAc)2 (Man)6 (PP-Dol)1. Dolichyl phosphate D-mannose + G00006 <=> Dolichyl phosphate + G10595 (R06258, EC 2.4.1.258). Catalysed by alpha-1,3-mannosyltransferase: 116139023.
Step 9: (GlcNAc)2 (Man)6 (PP-Dol)1 => (GlcNAc)2 (Man)7 (PP-Dol)1. Dolichyl phosphate D-mannose + G10595 <=> Dolichyl phosphate + G10596 (R06259, EC 2.4.1.259). Catalysed by alpha-1,2-mannosyltransferase: 116110232, 116125000.
Step 10: (GlcNAc)2 (Man)7 (PP-Dol)1 => (GlcNAc)2 (Man)8 (PP-Dol)1. Dolichyl phosphate D-mannose + G10596 <=> Dolichyl phosphate + G10597 (R06260, EC 2.4.1.260). Catalysed by alpha-1,6-mannosyltransferase: 116135967.
Step 11: (GlcNAc)2 (Man)8 (PP-Dol)1 => (GlcNAc)2 (Man)9 (PP-Dol)1. Dolichyl phosphate D-mannose + G10597 <=> Dolichyl phosphate + G00007 (R06261, EC 2.4.1.261). Catalysed by alpha-1,2-mannosyltransferase: 116110232, 116125000.
Step 12: From the substrate of step 1: Dolichyl phosphate => Dolichyl beta-D-glucosyl phosphate. UDP-glucose + Dolichyl phosphate <=> UDP + Dolichyl beta-D-glucosyl phosphate (R01005, EC 2.4.1.117). Catalysed by dolichyl-phosphate beta-glucosyltransferase: 116117725.
Step 13: Dolichyl beta-D-glucosyl phosphate + (GlcNAc)2 (Man)9 (PP-Dol)1 => (Glc)1 (GlcNAc)2 (Man)9 (PP-Dol)1. Dolichyl D-glucosyl phosphate + G00007 <=> Dolichyl phosphate + G10598 (R06262, EC 2.4.1.267). Catalysed by alpha-1,3-glucosyltransferase: 116113863, 116138906.
Step 14: (Glc)1 (GlcNAc)2 (Man)9 (PP-Dol)1 => (Glc)2 (GlcNAc)2 (Man)9 (PP-Dol)1. Dolichyl D-glucosyl phosphate + G10598 <=> Dolichyl phosphate + G10599 (R06263, EC 2.4.1.265). Catalysed by alpha-1,3-glucosyltransferase: 116135990.
Step 15: (Glc)2 (GlcNAc)2 (Man)9 (PP-Dol)1 => (Glc)3 (GlcNAc)2 (Man)9 (PP-Dol)1. Dolichyl D-glucosyl phosphate + G10599 <=> Dolichyl phosphate + G00008 (R06264, EC 2.4.1.256). Catalysed by alpha-1,2-glucosyltransferase: 116110523, 116121166.

## N-glycan precursor trimming (module M00073, complete in this genome)
Step 1: (Glc)3 (GlcNAc)2 (Man)9 (Asn)1 => (Glc)2 (GlcNAc)2 (Man)9 (Asn)1. H2O + G00009 <=> beta-D-Glucose + G00171 (R05979, EC 3.2.1.106). Catalysed by mannosyl-oligosaccharide glucosidase: 116126429.
Step 2: (Glc)2 (GlcNAc)2 (Man)9 (Asn)1 => (Glc)1 (GlcNAc)2 (Man)9 (Asn)1. H2O + G00171 <=> D-Glucose + G00010 (R05980, EC 3.2.1.207). Catalysed by mannosyl-oligosaccharide alpha-1,3-glucosidase: 116127079.
Step 3: (Glc)1 (GlcNAc)2 (Man)9 (Asn)1 => (GlcNAc)2 (Man)9 (Asn)1. H2O + G00010 <=> D-Glucose + G00011 (R05981, EC 3.2.1.207). Catalysed by mannosyl-oligosaccharide alpha-1,3-glucosidase: 116127079.
Step 4: (GlcNAc)2 (Man)9 (Asn)1 => (GlcNAc)2 (Man)8 (Asn)1. H2O + G00011 <=> D-Mannose + G10694 (R06722, EC 3.2.1.209). Catalysed by endoplasmic reticulum Man9GlcNAc2 1,2-alpha-mannosidase: 116114769.
Step 5: (GlcNAc)2 (Man)8 (Asn)1 => (GlcNAc)2 (Man)5 (Asn)1. G10694 + 3 H2O <=> G00012 + 3 D-Mannose (R12479, EC 3.2.1.113). Catalysed by mannosyl-oligosaccharide alpha-1,2-mannosidase: 116104984.

## Further reactions
* (GlcNAc)3 (Man)5 (Asn)1 => (GlcNAc)3 (Man)3 (Asn)1. G00013 + 2 H2O <=> G00014 + 2 alpha-D-Mannose (R05984, EC 3.2.1.114). Catalysed by alpha-mannosidase II: 116142958.
* (GlcNAc)3 (Man)3 (Asn)1 => (GlcNAc)4 (Man)3 (Asn)1. UDP-N-acetyl-D-glucosamine + G00014 <=> UDP + G00015 (R05985, EC 2.4.1.143). Catalysed by alpha-1,6-mannosyl-glycoprotein beta-1,2-N-acetylglucosaminyltransferase: 116123152.
* (GlcNAc)4 (Man)3 (Asn)1 => (GlcNAc)5 (Man)3 (Asn)1. UDP-N-acetyl-D-glucosamine + G00015 <=> UDP + G00019 (R05986, EC 2.4.1.144). Catalysed by beta-1,4-mannosyl-glycoprotein beta-1,4-N-acetylglucosaminyltransferase: 116118308, 116118552, 116130328.
* (Glc)3 (GlcNAc)2 (Man)9 (PP-Dol)1 + Protein asparagine => Dolichyl diphosphate + (Glc)3 (GlcNAc)2 (Man)9 (Asn)1. Protein asparagine + G00008 <=> Dolichyl diphosphate + G00009 (R05976, EC 2.4.99.18). Catalysed by dolichyl-diphosphooligosaccharide---protein glycosyltransferase subunit 4: 116128853, 116134448, 116141747; dolichyl-diphosphooligosaccharide---protein glycosyltransferase: 116108555, 116116038; dolichyl-diphosphooligosaccharide---protein glycosyltransferase subunit 1 (ribophorin I): 116109792, 116115413, 116128654; dolichyl-diphosphooligosaccharide---protein glycosyltransferase subunit 2 (ribophorin II): 116143129; dolichyl-diphosphooligosaccharide---protein glycosyltransferase subunit DAD1/OST2: 116108634; dolichyl-diphosphooligosaccharide---protein glycosyltransferase subunit DDOST/WBP1: 116125474; dolichyl-diphosphooligosaccharide---protein glycosyltransferase subunit MAGT1/TUSC3: 116115280, 116145340; oligosaccharyltransferase complex subunit OSTC: 116116693; transmembrane protein 258: 116110263, 116119274; dolichyl-diphosphooligosaccharide--protein glycosyltransferase subunit KCP2: 116140176.
* Dolichol => Dolichyl phosphate. CTP + Dolichol <=> CDP + Dolichyl phosphate (R01018, EC 2.7.1.108). Catalysed by dolichol kinase: 116145070.
* GDP-mannose + Dolichyl phosphate => Dolichyl phosphate D-mannose. GDP-mannose + Dolichyl phosphate <=> GDP + Dolichyl phosphate D-mannose (R01009, EC 2.4.1.83). Catalysed by dolichol-phosphate mannosyltransferase: 116112649; dolichol phosphate-mannose biosynthesis regulatory protein: 116114427, 116117179; dolichol-phosphate mannosyltransferase subunit 3: 116144251.
* (GlcNAc)2 (Man)5 (Asn)1 => (GlcNAc)3 (Man)5 (Asn)1. UDP-N-acetyl-D-glucosamine + G00012 <=> UDP + G00013 (R05983, EC 2.4.1.101). Catalysed by alpha-1,3-mannosyl-glycoprotein beta-1,2-N-acetylglucosaminyltransferase: 116141336.
* Dolichyl diphosphate => Dolichyl phosphate. Dolichyl diphosphate + H2O <=> Dolichyl phosphate + Orthophosphate (R01004, EC 3.6.1.43). Catalysed by dolichyldiphosphatase: 116110917, 116111521.
* Polyprenol => Dolichol. Dolichol + NADP+ <=> Polyprenol + NADPH + H+ (R12299, EC 1.3.1.94). Catalysed by 3-oxo-5-alpha-steroid 4-dehydrogenase 3 / polyprenol reductase: 116143770.
* ditrans,polycis-Polyprenal => Dolichal. Dolichal + NADP+ <=> ditrans,polycis-Polyprenal + NADPH + H+ (R13444, EC 1.3.1.94). Catalysed by 3-oxo-5-alpha-steroid 4-dehydrogenase 3 / polyprenol reductase: 116143770.

## Interactions and regulation (reference wiring, genes placed by orthology)
* 116114769 [MAN1B] is linked to 116104984 [MAN1A_C] (relation type not given).
* 116104984 [MAN1A_C] is linked to 116141336 [MGAT1] (relation type not given).

## Modules complete in this genome
* N-glycan precursor biosynthesis (M00055)
* N-glycosylation by oligosaccharyltransferase (M00072)
* N-glycan precursor trimming (M00073)
